Organism: Glycine max
Source: MapMan bin assignment (MapMan store resource 533)

Genes assigned to this bin (2):
- USP1 (UDP-sugar pyrophosphorylase)
- LOC100793599 (UDP-sugar pyrophosphorylase 1)

MapMan bin: Carbohydrate metabolism > nucleotide sugar biosynthesis > UDP-D-glucuronic acid biosynthesis > myo-inositol oxidation pathway (MIOP) > multifunctional UDP-monosaccharide pyrophosphorylase
Identifier: 3.13.3.2.3
Parent bin: Carbohydrate metabolism > nucleotide sugar biosynthesis > UDP-D-glucuronic acid biosynthesis > myo-inositol oxidation pathway (MIOP)
